MapMan bin: Protein homeostasis > protein quality control > ribosome-associated chaperone activities > co-chaperone (ZRF)
Species: Petunia axillaris
Database: MapMan bin assignment (PLAZA 5.0)
Identifier: 19.1.2.3
Parent bin: Protein homeostasis > protein quality control > ribosome-associated chaperone activities

Genes assigned to this bin (1):
- Peaxi162Scf00220g00025
